Do013843.1 targets
Dichanthelium oligosanthes, PlantRegMap

Method: promoter motif matches that lie in conserved elements or pass the FunTFBS conservation filter

Targets with a functional binding site (FunTFBS) (12):
Do001898.1, Do002649.1, Do002859.1, Do005315.1, Do006187.1, Do011075.1, Do011078.1, Do013737.1, Do019291.1, Do020571.1, Do022230.1, Do024081.1

Targets with a motif in a conserved element (50):
Do017610.1, Do017986.1, Do007015.1, Do022017.1, Do001560.1, Do008092.1, Do019156.1, Do000933.1, Do000378.1, Do018810.1, Do005127.1, Do000132.1, Do009820.1, Do007724.1, Do024490.1, Do026340.1, Do016976.1, Do007026.1, Do017265.1, Do011140.1, Do018432.1, Do022959.1, Do009203.1, Do001792.1, Do000395.1,
Do011429.1, Do013601.1, Do023252.1, Do026679.1, Do027567.1, Do015085.1, Do017372.1, Do006799.1, Do016464.1, Do009117.1, Do028383.1, Do004503.1, Do013313.1, Do019032.1, Do025161.1, Do011401.1, Do028150.1, Do016545.1, Do027948.1, Do018983.1, Do002985.1, Do016360.1, Do011525.1, Do010482.1, Do022903.1
